Fatty acid beta-oxidation in Vanessa tameamea

Class: Lipid metabolism. Proteins placed by automatic annotation (unreviewed entries).

Member: carnitine O-palmitoyltransferase (EC 2.3.1.21). Genes: Whd (A0A8B8IM70)
  (R)-carnitine + hexadecanoyl-CoA = O-hexadecanoyl-(R)-carnitine + CoA [RHEA:12661]
Member. Genes: LOC113392481 (A0A8B8HJM0)
  4,8-dimethylnonanoyl-CoA + (R)-carnitine = O-4,8-dimethylnonanoyl-(R)-carnitine + CoA [RHEA:44860]
Other members. Genes: LOC113392021 (A0A8B8HGP8)
